Pathway: Phenylalanine, tyrosine and tryptophan biosynthesis - Vibrio neocaledonicus
KEGG pathway vnl00400
Organism: Vibrio neocaledonicus (Prokaryotes > Bacteria > other Gammaproteobacteria > Vibrio)
Projected from a reference pathway through KEGG orthologs, so not all of it need apply to this organism.
Only part of this genome's gene assignments is listed here.
Class: Metabolism > Amino acid metabolism

Shikimate pathway, phosphoenolpyruvate + erythrose-4P => chorismate (module M00022, complete in this genome):
Step 1: Phosphoenolpyruvate + D-Erythrose 4-phosphate => 2-Dehydro-3-deoxy-D-arabino-heptonate 7-phosphate. Phosphoenolpyruvate + D-Erythrose 4-phosphate + H2O <=> 2-Dehydro-3-deoxy-D-arabino-heptonate 7-phosphate + Orthophosphate (R01826, EC 2.5.1.54). Catalysed by 3-deoxy-7-phosphoheptulonate synthase: D3H41_02575, D3H41_08350, D3H41_20080.
Step 2: 2-Dehydro-3-deoxy-D-arabino-heptonate 7-phosphate => 3-Dehydroquinate. 2-Dehydro-3-deoxy-D-arabino-heptonate 7-phosphate <=> 3-Dehydroquinate + Orthophosphate (R03083, EC 4.2.3.4). Catalysed by 3-dehydroquinate synthase: D3H41_14925.
Step 3: 3-Dehydroquinate <=> 3-Dehydroshikimate. 3-Dehydroquinate <=> 3-Dehydroshikimate + H2O (R03084, EC 4.2.1.10). Catalysed by 3-dehydroquinate dehydratase II: aroQ (D3H41_15615).
Step 4: 3-Dehydroshikimate <=> Shikimate. Shikimate + NADP+ <=> 3-Dehydroshikimate + NADPH + H+ (R02413, EC 1.1.1.25). Catalysed by shikimate dehydrogenase: D3H41_16480.
Step 5: Shikimate => Shikimate 3-phosphate. ATP + Shikimate <=> ADP + Shikimate 3-phosphate (R02412, EC 2.7.1.71). Catalysed by shikimate kinase: D3H41_14930.
Step 6: Shikimate 3-phosphate <=> 5-O-(1-Carboxyvinyl)-3-phosphoshikimate. Phosphoenolpyruvate + Shikimate 3-phosphate <=> Orthophosphate + 5-O-(1-Carboxyvinyl)-3-phosphoshikimate (R03460, EC 2.5.1.19). Catalysed by 3-phosphoshikimate 1-carboxyvinyltransferase: aroA (D3H41_05185).
Step 7: 5-O-(1-Carboxyvinyl)-3-phosphoshikimate => Chorismate. 5-O-(1-Carboxyvinyl)-3-phosphoshikimate <=> Chorismate + Orthophosphate (R01714, EC 4.2.3.5). Catalysed by chorismate synthase: D3H41_11990.

Tryptophan biosynthesis, chorismate => tryptophan (module M00023, complete in this genome):
Step 1: Chorismate => Anthranilate. Chorismate + Ammonia <=> Anthranilate + Pyruvate + H2O (R00985, EC 4.1.3.27). Catalysed by anthranilate synthase component I: D3H41_10710; anthranilate synthase component II: D3H41_10715. Alternatively: Chorismate + L-Glutamine <=> Anthranilate + Pyruvate + L-Glutamate (R00986, EC 4.1.3.27). Catalysed by anthranilate synthase component I: D3H41_10710; anthranilate synthase component II: D3H41_10715.
Step 2: Anthranilate <=> N-(5-Phospho-D-ribosyl)anthranilate. N-(5-Phospho-D-ribosyl)anthranilate + Diphosphate <=> Anthranilate + 5-Phospho-alpha-D-ribose 1-diphosphate (R01073, EC 2.4.2.18). Catalysed by anthranilate phosphoribosyltransferase: trpD (D3H41_10720).
Step 3: N-(5-Phospho-D-ribosyl)anthranilate <=> 1-(2-Carboxyphenylamino)-1-deoxy-D-ribulose 5-phosphate (R03509, EC 5.3.1.24). Catalysed by indole-3-glycerol phosphate synthase / phosphoribosylanthranilate isomerase: trpF (D3H41_10725).
Step 4: 1-(2-Carboxyphenylamino)-1-deoxy-D-ribulose 5-phosphate <=> Indoleglycerol phosphate. 1-(2-Carboxyphenylamino)-1-deoxy-D-ribulose 5-phosphate <=> Indoleglycerol phosphate + CO2 + H2O (R03508, EC 4.1.1.48). Catalysed by indole-3-glycerol phosphate synthase / phosphoribosylanthranilate isomerase: trpF.
Step 5: Indoleglycerol phosphate <=> L-Tryptophan. L-Serine + Indoleglycerol phosphate <=> L-Tryptophan + D-Glyceraldehyde 3-phosphate + H2O (R02722, EC 4.2.1.20). Catalysed by tryptophan synthase alpha chain: D3H41_10735; tryptophan synthase beta chain: trpB (D3H41_10730), trpB (D3H41_16895).

Phenylalanine biosynthesis, chorismate => phenylpyruvate => phenylalanine (module M00024, complete in this genome):
Step 1: Chorismate <=> Prephenate (R01715, EC 5.4.99.5). Catalysed by chorismate mutase / prephenate dehydratase: D3H41_02615; chorismate mutase / prephenate dehydrogenase: D3H41_02580.
Step 2: Prephenate => Phenylpyruvate. Prephenate <=> Phenylpyruvate + H2O + CO2 (R01373, EC 4.2.1.51, 4.2.1.91). Catalysed by cyclohexadienyl dehydratase: D3H41_16650; chorismate mutase / prephenate dehydratase: D3H41_02615.
Step 3: Phenylpyruvate <=> L-Phenylalanine. L-Phenylalanine + 2-Oxoglutarate <=> Phenylpyruvate + L-Glutamate (R00694, EC 2.6.1.1, 2.6.1.57, 2.6.1.9). Catalysed by aspartate aminotransferase: D3H41_18130; histidinol-phosphate aminotransferase: D3H41_05725; aromatic-amino-acid transaminase: D3H41_10410.

Tyrosine biosynthesis, chorismate => HPP => tyrosine (module M00025, complete in this genome):
Step 1: Chorismate <=> Prephenate. Reaction R01715 (D3H41_02615, D3H41_02580), as in step 1 of module M00024.
Step 2: Prephenate <=> 3-(4-Hydroxyphenyl)pyruvate. Prephenate + NAD+ <=> 3-(4-Hydroxyphenyl)pyruvate + CO2 + NADH + H+ (R01728, EC 1.3.1.12). Catalysed by chorismate mutase / prephenate dehydrogenase: D3H41_02580.
Step 3: 3-(4-Hydroxyphenyl)pyruvate <=> L-Tyrosine. L-Tyrosine + 2-Oxoglutarate <=> 3-(4-Hydroxyphenyl)pyruvate + L-Glutamate (R00734, EC 2.6.1.1, 2.6.1.57, 2.6.1.9). Catalysed by aspartate aminotransferase: D3H41_18130; histidinol-phosphate aminotransferase: D3H41_05725; aromatic-amino-acid transaminase: D3H41_10410.

Further reactions:
  Prephenate => L-Arogenate. Oxaloacetate + L-Arogenate <=> L-Aspartate + Prephenate (R01731, EC 2.6.1.57). Catalysed by aromatic-amino-acid transaminase: D3H41_10410.
  L-Arogenate => L-Phenylalanine. L-Arogenate <=> L-Phenylalanine + H2O + CO2 (R00691, EC 4.2.1.51, 4.2.1.91). Catalysed by cyclohexadienyl dehydratase: D3H41_16650; chorismate mutase / prephenate dehydratase: D3H41_02615.
  Indoleglycerol phosphate <=> Indole. Indoleglycerol phosphate <=> Indole + D-Glyceraldehyde 3-phosphate (R02340, EC 4.2.1.20). Catalysed by tryptophan synthase alpha chain: D3H41_10735; tryptophan synthase beta chain: trpB.
  Indole => L-Tryptophan. L-Serine + Indole <=> L-Tryptophan + H2O (R00674, EC 4.2.1.20). Catalysed by tryptophan synthase alpha chain: D3H41_10735; tryptophan synthase beta chain: trpB.
  L-Phenylalanine => L-Tyrosine. Tetrahydrobiopterin + L-Phenylalanine + Oxygen <=> Dihydrobiopterin + L-Tyrosine + H2O (R01795, EC 1.14.16.1). Catalysed by phenylalanine-4-hydroxylase: D3H41_25145.

Modules complete in this genome:
  Shikimate pathway, phosphoenolpyruvate + erythrose-4P => chorismate (M00022)
  Tryptophan biosynthesis, chorismate => tryptophan (M00023)
  Phenylalanine biosynthesis, chorismate => phenylpyruvate => phenylalanine (M00024)
  Tyrosine biosynthesis, chorismate => HPP => tyrosine (M00025)
